DUMP biosynthesis in Modestobacter italicus

Class: Pyrimidine metabolism. Proteins placed by automatic annotation (unreviewed entries).

Sub-pathway: dUMP from dCTP
Step 1 of 1: dCTP deaminase (dUMP-forming) (EC 3.5.4.30). Genes: dcd (MODMU_5185, I4F4K0)
  dCTP + 2 H2O = dUMP + NH4(+) + diphosphate [RHEA:19205]

Sub-pathway: dUMP from dCTP (dUTP route)
Step 2 of 2: dUTP diphosphatase (EC 3.6.1.23). Genes: dut (MODMU_3926, I4F116)
  dUTP + H2O = dUMP + diphosphate + H(+) [RHEA:10248]
